Organism: Saccharum spontaneum
Source: MapMan bin assignment (PLAZA 5.0)

Genes assigned to this bin (6):
Sspon.04G0016940-1A Sspon.04G0016940-1P Sspon.04G0016940-1T Sspon.04G0016940-2B Sspon.04G0028420-1B Sspon.04G0016940-2P

MapMan bin: Protein homeostasis > autophagy > initiation complex > multifunctional scaffold component ATG11
Identifier: 19.3.1.3
Parent bin: Protein homeostasis > autophagy > initiation complex
